MapMan bin: Lipid metabolism > glycerolipid biosynthesis > phosphatidylserine
Species: Malus domestica
Database: MapMan bin assignment (PLAZA 5.0)
Identifier: 5.2.6
Parent bin: Lipid metabolism > glycerolipid biosynthesis
Child terms with annotated genes: Lipid metabolism > glycerolipid biosynthesis > phosphatidylserine > base-exchange pathway (2)

Lipid metabolism > glycerolipid biosynthesis > phosphatidylserine > base-exchange pathway (2):
- MD13G1033100
- MD16G1035000
